Polypeptide chain elongation in Eubacterium callanderi

Class: Protein biosynthesis. Proteins placed by automatic annotation (unreviewed entries).

Other members. Genes: efp (ELI_3489, E3GFW4)
